# Nucleotide excision repair - Acidilutibacter cellobiosedens
KEGG pathway spoa03420
Organism: Acidilutibacter cellobiosedens (Prokaryotes > Bacteria > other Bacillota > Acidilutibacter)
Genes are placed on KEGG's reference pathway by orthology. The organism may not use every step.
Class: Genetic Information Processing > Replication and repair

Genes
- mfd (EQM13_14945): transcription-repair coupling factor [K03723; EC 5.6.2.4]
- uvrA (EQM13_04640): excinuclease ABC subunit UvrA [K03701]
- uvrB (EQM13_04635): excinuclease ABC subunit UvrB [K03702]
- uvrC (EQM13_04660): excinuclease ABC subunit UvrC [K03703]
- EQM13_01380: ATP-dependent helicase [K03657; EC 5.6.2.4]
- EQM13_13270: ATP-dependent helicase [K03657; EC 5.6.2.4]
- pcrA (EQM13_04120): DNA helicase PcrA [K03657; EC 5.6.2.4]
- EQM13_10515: hypothetical protein [K03657; EC 5.6.2.4]
- polA (EQM13_11905): DNA polymerase I [K02335; EC 2.7.7.7]
- ligA (EQM13_04125): NAD-dependent DNA ligase LigA [K01972; EC 6.5.1.2]
- EQM13_16455: ATP-dependent DNA helicase [K10844; EC 5.6.2.3]
